Pathway: Carotenoid biosynthesis - Allobosea vestrisii
KEGG pathway bves00906
Organism: Allobosea vestrisii (Prokaryotes > Bacteria > Alphaproteobacteria > Allobosea)
Projected from a reference pathway through KEGG orthologs, so not all of it need apply to this organism.
Class: Metabolism > Metabolism of terpenoids and polyketides

Reactions
* Geranylgeranyl diphosphate => Prephytoene diphosphate. 2 Geranylgeranyl diphosphate <=> Diphosphate + Prephytoene diphosphate (R02065, EC 2.5.1.32). Catalysed by 15-cis-phytoene synthase: QO058_27520.
* Prephytoene diphosphate => 15-cis-Phytoene. Prephytoene diphosphate <=> Diphosphate + 15-cis-Phytoene (R04218, EC 2.5.1.32). Catalysed by 15-cis-phytoene synthase: QO058_27520.
* Prephytoene diphosphate => 15-cis-Phytoene. Prephytoene diphosphate <=> all-trans-Phytoene + Diphosphate (R07270, EC 2.5.1.32). Catalysed by 15-cis-phytoene synthase: QO058_27520.
